Organism: Spirodela polyrhiza
Source: MapMan bin assignment (PLAZA 5.0)

Genes assigned to this bin (1):
- Spipo12G0004200

MapMan bin: Chromatin organisation > post-translational histone modification > histone acetylation > NuA4 histone acetyltransferase complex > TINTIN module > methylation reader component MRG
Identifier: 12.3.1.1.3.2
Parent bin: Chromatin organisation > post-translational histone modification > histone acetylation > NuA4 histone acetyltransferase complex > TINTIN module
